Pathway: Carbohydrate digestion and absorption - Castor canadensis (American beaver)
KEGG pathway ccan04973
Organism: Castor canadensis (American beaver) (Eukaryotes > Animals > Mammals > Rodents)
Genes are placed on KEGG's reference pathway by orthology. The organism may not use every step.
Class: Organismal Systems > Digestive system

Dietary carbohydrate in humans and omnivorous animals is a major nutrient. The carbohydrates that we ingest vary from the lactose in milk to complex carbohydrates. These carbohydrates are digested to monosaccharides, mostly glucose, galactose and fructose, prior to absorption in the small intestine. Glucose and galactose are initially transported into the enterocyte by SGLT1 located in the apical brush border membrane and then exit through the basolateral membrane by either GLUT2 or exocytosis. In a new model of intestinal glucose absorption, transport by SGLT1 induces rapid insertion and activation of GLUT2 in the brush border membrane by a PKC betaII-dependent mechanism. Moreover, trafficking of apical GLUT2 is rapidly up-regulated by glucose and artificial sweeteners, which act through T1R2 + T1R3/alpha-gustducin to activate PLC-beta2 and PKC-beta II. Fructose is transported separately by the brush border GLUT5 and then released out of the enterocyte into the blood by GLUT2.

[Interactions and regulation (reference wiring, genes placed by orthology)]
D-Fructose activates Pik3r3 group (Pik3r3, Pik3r1, Pik3cd, Pik3ca, 109682554 [PIK3R1_2_3]).
Pik3r3 group activates Phosphatidylinositol-3,4,5-trisphosphate.
Phosphatidylinositol-3,4,5-trisphosphate activates Akt3/Akt2/Akt1.
Akt3/Akt2/Akt1 indirectly activates Slc2a5.
The complex of Tas1r2 + Tas1r3 activates Gnat3.
Gnat3 activates Plcb3/Plcb1/Plcb2.
Plcb3/Plcb1/Plcb2 activates Diacylglycerol.
Diacylglycerol activates Prkcb.
Prkcb indirectly activates Slc2a2.

[Genes]
Hkdc1 (109684938): LOW QUALITY PROTEIN: putative hexokinase HKDC1 [K00844; EC 2.7.1.1]
Hk1 (109685239): hexokinase-1 [K00844; EC 2.7.1.1]
Hk3 (109685772): hexokinase-3 isoform X1 [K00844; EC 2.7.1.1]
Hk2 (109697922): hexokinase-2 isoform X1 [K00844; EC 2.7.1.1]
Pik3cd (109681900): phosphatidylinositol 4,5-bisphosphate 3-kinase catalytic subunit delta isoform isoform X1 [K00922; EC 2.7.1.153]
Pik3ca (109689664): phosphatidylinositol 4,5-bisphosphate 3-kinase catalytic subunit alpha isoform isoform X1 [K00922; EC 2.7.1.153]
G6pc1 (109687316): glucose-6-phosphatase isoform X1 [K01084; EC 3.1.3.9]
G6pc2 (109689226): glucose-6-phosphatase 2 [K01084; EC 3.1.3.9]
G6pc3 (109689545): glucose-6-phosphatase 3 isoform X1 [K01084; EC 3.1.3.9]
109673952: pancreatic alpha-amylase-like isoform X1 [K01176; EC 3.2.1.1]
109698185: alpha-amylase 1-like isoform X1 [K01176; EC 3.2.1.1]
109698186: alpha-amylase 1-like isoform X1 [K01176; EC 3.2.1.1]
109698187: pancreatic alpha-amylase-like isoform X1 [K01176; EC 3.2.1.1]
109698189: alpha-amylase 1-like [K01176; EC 3.2.1.1]
109698190: pancreatic alpha-amylase isoform X1 [K01176; EC 3.2.1.1]
109698191: pancreatic alpha-amylase-like [K01176; EC 3.2.1.1]
Si (109679496): sucrase-isomaltase, intestinal [K01203; EC 3.2.1.48, 3.2.1.10]
Fxyd2 (109697518): sodium/potassium-transporting ATPase subunit gamma [K01538]
Atp1a1 (109681948): sodium/potassium-transporting ATPase subunit alpha-1 [K01539; EC 7.2.2.13]
Atp1a3 (109688512): sodium/potassium-transporting ATPase subunit alpha-3 isoform X1 [K01539; EC 7.2.2.13]
Atp1a4 (109690073): sodium/potassium-transporting ATPase subunit alpha-4 isoform X1 [K01539; EC 7.2.2.13]
Atp1a2 (109690076): sodium/potassium-transporting ATPase subunit alpha-2 isoform X1 [K01539; EC 7.2.2.13]
Atp1b2 (109674190): sodium/potassium-transporting ATPase subunit beta-2 isoform X1 [K01540]
Atp1b1 (109687402): sodium/potassium-transporting ATPase subunit beta-1 [K01540]
Atp1b4 (109698509): protein ATP1B4 isoform X1 [K01540]
Atp1b3 (109699815): sodium/potassium-transporting ATPase subunit beta-3 [K01540]
Pik3r3 (109682432): phosphatidylinositol 3-kinase regulatory subunit gamma [K02649]
109682554: phosphatidylinositol 3-kinase regulatory subunit beta [K02649]
Pik3r1 (109694666): phosphatidylinositol 3-kinase regulatory subunit alpha isoform X1 [K02649]
Akt3 (109686235): RAC-gamma serine/threonine-protein kinase [K04456; EC 2.7.11.1]
Akt2 (109688536): RAC-beta serine/threonine-protein kinase isoform X1 [K04456; EC 2.7.11.1]
Akt1 (109691810): RAC-alpha serine/threonine-protein kinase isoform X1 [K04456; EC 2.7.11.1]
Tas1r2 (109686240): taste receptor type 1 member 2 [K04625]
Tas1r3 (109681151): taste receptor type 1 member 3 [K04626]
Cacna1d (109674812): voltage-dependent L-type calcium channel subunit alpha-1D isoform X1 [K04851]
Plcb3 (109683285): 1-phosphatidylinositol 4,5-bisphosphate phosphodiesterase beta-3 [K05858; EC 3.1.4.11]
Plcb1 (109684223): 1-phosphatidylinositol 4,5-bisphosphate phosphodiesterase beta-1 [K05858; EC 3.1.4.11]
Plcb2 (109701244): 1-phosphatidylinositol 4,5-bisphosphate phosphodiesterase beta-2 [K05858; EC 3.1.4.11]
Slc2a2 (109682261): solute carrier family 2, facilitated glucose transporter member 2 [K07593]
Slc2a5 (109682338): LOW QUALITY PROTEIN: solute carrier family 2, facilitated glucose transporter member 5 [K08143]
Slc37a4 (109693341): glucose-6-phosphate exchanger SLC37A4 [K08171]
109695405: LOW QUALITY PROTEIN: maltase-glucoamylase, intestinal-like [K12047; EC 3.2.1.20, 3.2.1.3]
109695424: LOW QUALITY PROTEIN: maltase-glucoamylase, intestinal-like [K12047; EC 3.2.1.20, 3.2.1.3]
Mgam2 (109695435): LOW QUALITY PROTEIN: putative maltase-glucoamylase-like protein FLJ16351 [K12047; EC 3.2.1.20, 3.2.1.3]
Prkcb (109683738): protein kinase C beta type [K19662; EC 2.7.11.13]
Gnat3 (109695866): guanine nucleotide-binding protein G(t) subunit alpha 3 [K19729]
